Organism: Musa acuminata
Source: MapMan bin assignment (PLAZA 5.0)

Genes assigned to this bin (17):
Ma03_g01020, Ma10_g12390, Ma06_g17870, Ma10_g20600, Ma02_g24860, Ma05_g32080, Ma02_g16120, Ma06_g09770, Ma10_g20570, Ma06_g09780, Ma06_g10570, Ma10_g12450, Ma03_g23650, Ma10_g20590, Ma06_g12370, Ma10_g20580, Ma10_g20560

MapMan bin: Secondary metabolism > phenolics > flavonoid biosynthesis > chalcones > chalcone synthase activity > chalcone synthase (CHS)
Identifier: 9.2.2.2.1.1
Parent bin: Secondary metabolism > phenolics > flavonoid biosynthesis > chalcones > chalcone synthase activity
